Formaldehyde degradation in Mesorhizobium denitrificans

Class: One-carbon metabolism. Proteins placed by automatic annotation (unreviewed entries).

Sub-pathway: formate from formaldehyde (H(4)MPT route)
Step 3 of 5: methenyltetrahydromethanopterin cyclohydrolase (EC 3.5.4.27). Genes: mch (DY251_14825, A0A371XC76)
  5,10-methenyl-5,6,7,8-tetrahydromethanopterin + H2O = N(5)-formyl-5,6,7,8-tetrahydromethanopterin + H(+) [RHEA:19053]
Step 4 of 5: formylmethanofuran--tetrahydromethanopterin N-formyltransferase (EC 2.3.1.101). Genes: fhcD (DY251_14860, A0A371XC47)
  N-formylmethanofuran + 5,6,7,8-tetrahydromethanopterin + H(+) = N(5)-formyl-5,6,7,8-tetrahydromethanopterin + methanofuran [RHEA:18061]
